1,4-dihydroxy-2-naphthoate biosynthesis in Vibrio inusitatus NBRC 102082

Class: Quinol/quinone metabolism. Proteins placed by automatic annotation (unreviewed entries).

Sub-pathway: 1,4-dihydroxy-2-naphthoate from chorismate
Step 1 of 7: isochorismate synthase (EC 5.4.4.2). Genes: menF (VIN01S_23710, A0A4Y3HWX0)
  chorismate = isochorismate [RHEA:18985]
Step 2 of 7: 2-succinyl-5-enolpyruvyl-6-hydroxy-3-cyclohexene-1-carboxylic-acid synthase (EC 2.2.1.9). Genes: menD (VIN01S_23720, A0A4Y3HX24)
  isochorismate + 2-oxoglutarate + H(+) = 5-enolpyruvoyl-6-hydroxy-2-succinyl-cyclohex-3-ene-1-carboxylate + CO2 [RHEA:25593]
Step 4 of 7: o-succinylbenzoate synthase (EC 4.2.1.113). Genes: menC (VIN01S_23740, A0A4Y3HXX9)
  (1R,6R)-6-hydroxy-2-succinyl-cyclohexa-2,4-diene-1-carboxylate = 2-succinylbenzoate + H2O [RHEA:10196]
Step 6 of 7: 1,4-dihydroxy-2-naphthoyl-CoA synthase (EC 4.1.3.36). Genes: menB (VIN01S_06010, A0A4Y3HS00)
  2-succinylbenzoyl-CoA + H(+) = 1,4-dihydroxy-2-naphthoyl-CoA + H2O [RHEA:26562]
